Coenzyme metabolism > tetrapyrrole biosynthesis > protoporphyrin IX formation > uroporphyrinogen III decarboxylase
Spirodela polyrhiza, MapMan bin assignment (MapMan store resource 545)

Identifier: 7.12.4.1
Parent bin: Coenzyme metabolism > tetrapyrrole biosynthesis > protoporphyrin IX formation

Genes assigned to this bin (3):
- spipo29g0014200
- spipo22g0027100
- spipo22g0044200
